Organism: Oryza sativa ssp. japonica
Source: MapMan bin assignment (PLAZA 5.0)

Genes assigned to this bin (6):
LOC4332490 LOC4346062 LOC4346373 LOC4352512 LOC9269812 LOC4342081

MapMan bin: RNA processing > RNA modification > pseudouridylation > dual-specificity tRNA/rRNA pseudouridine synthase (RluA)
Identifier: 16.5.3.4
Parent bin: RNA processing > RNA modification > pseudouridylation
